Organism: Albimonas donghaensis. Proteins placed by automatic annotation (unreviewed entries).

Member: L-erythrulose-1-phosphate isomerase (EC 5.3.1.33). Genes: tpiA (SAMN05444336_104105, A0A1H3A8X7)
  L-erythrulose 1-phosphate = D-erythrulose 4-phosphate [RHEA:49588]

Pathway: erythritol degradation (carbohydrate metabolism) in Albimonas donghaensis.
